Organism: Prevotella pallens ATCC 700821
Category: Metabolite Pathway / Metabolic
Propagated by homology from SMP0002088

Description
Purine ribonucleoside degradation leads to the production of alpha-D-ribose-1-phosphate. Xanthosine is transported into the cytosol through a xapB. Once in the cytosol xanthosine interacts with phosphate through a xanthosine phosphorylase resulting in the release of a xanthine and a alpha-D-ribose-1-phosphate. Adenosine is transported through a nupC or a nupG transporter, once inside the cytosol it can either react with a phosphate through a adenosine phosphorylase resultin in the release of a adenine and an alpha-D-ribose-1-phosphate. Adenosine reacts with water and hydrogen ion through a adenosine deaminase resulting in the release of ammonium and inosine. Inosine reacts with phosphate through a inosine phosphorylase resulting in the release of a hypoxanthine and an alpha-D-ribose-1-phosphate. Guanosine reacts with a phosphate through a guanosine phosphorylase resulting in the release of a guanine and a alpha-D-ribose-1-phosphate.

Genes in the diagram
nupG

Compounds and other labels in the diagram
Adenine; Adenosine; Ammonium; D-Ribose 5-phosphate; diphosphate; Guanine; Guanosine; Hydrogen Ion; Hypoxanthine; Inosine; Phosphate; Phosphoribosyl pyrophosphate; Ribose 1-phosphate; Water; Xanthine; Xanthosine; Xanthylic acid

Pathway: Purine Ribonucleosides Degradation (SMP0487476)